Organism: Thalassococcus profundi. Proteins placed by automatic annotation (unreviewed entries).

Sub-pathway: UDP-alpha-D-glucuronate from UDP-alpha-D-glucose
Step 1 of 1: UDP-glucose 6-dehydrogenase (EC 1.1.1.22). Genes: DU478_20480 (A0A369TJ05)
  UDP-alpha-D-glucose + 2 NAD(+) + H2O = UDP-alpha-D-glucuronate + 2 NADH + 3 H(+) [RHEA:23596]

Pathway: UDP-alpha-D-glucuronate biosynthesis (nucleotide-sugar biosynthesis) in Thalassococcus profundi.
